# Carbohydrate metabolism > starch metabolism > degradation > sugar translocation

Organism: Trochodendron aralioides
Source: MapMan bin assignment (PLAZA 5.0)

Carbohydrate metabolism > starch metabolism > degradation > sugar translocation > maltose transporter (MEX) (2):
TAR375G1012, TAR629G3426

Carbohydrate metabolism > starch metabolism > degradation > sugar translocation > glucose transporter (GlcT) (1):
- TAR622G1003

Identifier: 3.2.3.4
Parent bin: Carbohydrate metabolism > starch metabolism > degradation
Child terms with annotated genes: Carbohydrate metabolism > starch metabolism > degradation > sugar translocation > maltose transporter (MEX) (2); Carbohydrate metabolism > starch metabolism > degradation > sugar translocation > glucose transporter (GlcT) (1)
